# Protein modification > acetylation

Organism: Saccharum spontaneum
Source: MapMan bin assignment (PLAZA 5.0)

Protein modification > acetylation > NatA N-terminal acetylase complex (4):
- Sspon.03G0032500-1B
- Sspon.05G0022730-2D
- Sspon.05G0022740-2C
- Sspon.05G0022740-1T

Protein modification > acetylation > NatB N-terminal acetylase complex (6):
- Sspon.01G0046750-2C
- Sspon.07G0010220-3C
- Sspon.01G0046750-1T
- Sspon.07G0010220-1A
- Sspon.07G0010220-2B
- Sspon.07G0010220-1P

Protein modification > acetylation > NatC N-terminal acetylase complex (7):
- Sspon.04G0001330-1A
- Sspon.04G0001330-2B
- Sspon.04G0001330-3D
- Sspon.06G0014660-1A
- Sspon.06G0014660-1P
- Sspon.06G0014660-2C
- Sspon.06G0014660-3D

Protein modification > acetylation > N-terminal acetylase (NatD) (2):
- Sspon.04G0024060-1B
- Sspon.04G0024060-2D

Protein modification > acetylation > N-terminal acetylase (NatE) (4):
Sspon.03G0011560-1A, Sspon.03G0011560-2B, Sspon.03G0011560-3C, Sspon.03G0011560-4D

Protein modification > acetylation > N-terminal acetylase (NAA70) (4):
- Sspon.06G0010690-1A
- Sspon.06G0010690-2B
- Sspon.06G0010690-3C
- Sspon.06G0010690-4D

Protein modification > acetylation > N-terminal acetylase (NAA60) (3):
- Sspon.04G0005760-1P
- Sspon.04G0005760-1A
- Sspon.04G0005760-2B

Identifier: 18.2
Parent bin: Protein modification
Child terms with annotated genes: Protein modification > acetylation > NatA N-terminal acetylase complex (4); Protein modification > acetylation > NatB N-terminal acetylase complex (6); Protein modification > acetylation > NatC N-terminal acetylase complex (7); Protein modification > acetylation > N-terminal acetylase (NatD) (2); Protein modification > acetylation > N-terminal acetylase (NatE) (4); Protein modification > acetylation > N-terminal acetylase (NAA70) (4); Protein modification > acetylation > N-terminal acetylase (NAA60) (3)
